Organism: Capsicum annuum
Source: MapMan bin assignment (PLAZA 5.0)

Genes assigned to this bin (2):
- CAN.G9.7
- CAN.G2.17

MapMan bin: Lipid metabolism > sphingolipid biosynthesis > serine C-palmitoyltransferase complex > catalytic subunit LCB1
Identifier: 5.4.1.1
Parent bin: Lipid metabolism > sphingolipid biosynthesis > serine C-palmitoyltransferase complex
